Pathway: ErbB signaling pathway - Phycodurus eques (leafy seadragon)
KEGG pathway pee04012
Organism: Phycodurus eques (leafy seadragon) (Eukaryotes > Animals > Fishes > other Teleostei)
The steps and any description are KEGG's general ones. This genome's genes are matched to them by orthology.
Class: Environmental Information Processing > Signal transduction

[Interactions and regulation (reference wiring, genes placed by orthology)]
  egf activates egfra/133396747 [EGFR].
  egfra/133396747 [EGFR] activates plcg1/plcg2, stat5a/133418105 [STAT5B], crk/crkl/133416205 [CRK] and shc1 group (shc1, shc2, shc3, 133399348 [SHC4]) by phosphorylation.
  egfra/133396747 [EGFR] activates src/133408467 [SRC] and grb2b.
  plcg1/plcg2 is linked to camk2b1 group (camk2b1, camk2d2, camk2g2, camk2b2, camk2a, 133417907 [CAMK2]) via D-myo-Inositol 1,4,5-trisphosphate.
  plcg1/plcg2 is linked to prkcaa group (prkcaa, prkcab, prkcbb, prkcg, 133403675 [PRKCB]) via Diacylglycerol.
  src/133408467 [SRC] activates ptk2aa/133401786 [PTK2] by phosphorylation.
  crk/crkl/133416205 [CRK] activates abl1/abl2.
  shc1 group activates grb2b.
  grb2b activates sos2/133403931 [SOS].
  sos2/133403931 [SOS] activates kras/133403096 [HRAS]/zgc:55558.
  kras/133403096 [HRAS]/zgc:55558 activates braf/raf1a/araf.
  braf/raf1a/araf activates map2k1/map2k2a by phosphorylation.
  map2k1/map2k2a activates mapk1/mapk3 by phosphorylation.
  mapk1/mapk3 activates myca and elk1 by phosphorylation.
  grb2b activates gab1/133397656 [GAB1].
  gab1/133397656 [GAB1] activates pik3cd group (pik3cd, pik3cb, pik3r2, pik3r1, zgc:158659, 133405962 [PIK3CA_B_D], 133411165 [PIK3CA_B_D], 133400156 [PIK3R1_2_3], 133406435 [PIK3R1_2_3], 133411281 [PIK3R1_2_3]).
  pik3cd group is linked to akt3b group (akt3b, akt2, akt3a, akt1) via Phosphatidylinositol-3,4,5-trisphosphate.
  akt3b group activates mtor by phosphorylation.
  akt3b group inhibits 133397652 [BAD], gsk3ba, cdkn1bb/133397425 [CDKN1B] and cdkn1a/133397246 [CDKN1A] by phosphorylation.
  mtor activates rps6kb1b/rps6kb1a/133404013 [RPS6KB] by phosphorylation.
  mtor inhibits eif4ebp1/133413876 [EIF4EBP1] by phosphorylation.
  egfra/133396747 [EGFR] activates plcg1/plcg2, cbl/133415944 [CBL], stat5a/133418105 [STAT5B] and crk/crkl/133416205 [CRK] by phosphorylation.
  egfra/133396747 [EGFR] activates src/133408467 [SRC] and grb2b.
  egfra/133396747 [EGFR] acts indirectly on nck1b.
  nck1b activates pak1 group (pak1, pak2b, pak4, pak5, 133413099 [PAK2], 133416000 [PAK3], 133412611 [PAK6]).
  pak1 group acts indirectly on map2k4b/map2k7/133414890 [MAP2K4].
  map2k4b/map2k7/133414890 [MAP2K4] activates mapk9 group (mapk9, mapk8a, mapk10, mapk8b) by phosphorylation.
  mapk9 group activates jun/june/133411290 [JUN] and elk1 by phosphorylation.
  tgfa activates egfra/133396747 [EGFR].
  btc activates egfra/133396747 [EGFR] and 133405123 [ERBB4]/133410327 [ERBB4].
  133405123 [ERBB4]/133410327 [ERBB4] activates shc1 group by phosphorylation.
  133405123 [ERBB4]/133410327 [ERBB4] activates grb2b and pik3cd group.
  133405123 [ERBB4]/133410327 [ERBB4] activates stat5a/133418105 [STAT5B] by phosphorylation.
  hbegfa activates egfra/133396747 [EGFR] and 133405123 [ERBB4]/133410327 [ERBB4].
  133400609 [EREG] activates egfra/133396747 [EGFR] and 133405123 [ERBB4]/133410327 [ERBB4].
  erbb2 activates shc1 group by phosphorylation.
  erbb2 activates grb2b.
  nrg2b/nrg2a activates erbb3b/erbb3a and 133405123 [ERBB4]/133410327 [ERBB4].
  erbb3b/erbb3a activates pik3cd group.
  The complex of erbb3b/erbb3a + erbb2 activates shc1 group by phosphorylation.
  The complex of erbb3b/erbb3a + erbb2 activates grb2b.
  nrg3b/133410168 [NRG3] activates 133405123 [ERBB4]/133410327 [ERBB4].
  The complex of 133405123 [ERBB4]/133410327 [ERBB4] + erbb2 activates shc1 group by phosphorylation.
  The complex of 133405123 [ERBB4]/133410327 [ERBB4] + erbb2 activates grb2b and pik3cd group.

[Genes]
  zgc:158659 (133397873): phosphatidylinositol 4,5-bisphosphate 3-kinase catalytic subunit alpha isoform isoform X1 [K00922; EC 2.7.1.153]
  pik3cd (133404795): phosphatidylinositol 4,5-bisphosphate 3-kinase catalytic subunit delta isoform isoform X1 [K00922; EC 2.7.1.153]
  pik3cb (133404801): phosphatidylinositol 4,5-bisphosphate 3-kinase catalytic subunit beta isoform isoform X1 [K00922; EC 2.7.1.153]
  133405962: phosphatidylinositol 4,5-bisphosphate 3-kinase catalytic subunit alpha isoform-like isoform X1 [K00922; EC 2.7.1.153]
  133411165: phosphatidylinositol 4,5-bisphosphate 3-kinase catalytic subunit alpha isoform isoform X1 [K00922; EC 2.7.1.153]
  plcg1 (133413447): 1-phosphatidylinositol 4,5-bisphosphate phosphodiesterase gamma-1 isoform X1 [K01116; EC 3.1.4.11]
  133397652: LOW QUALITY PROTEIN: bcl2-associated agonist of cell death-like [K02158]
  133400156: phosphatidylinositol 3-kinase regulatory subunit alpha-like [K02649]
  133406435: phosphatidylinositol 3-kinase regulatory subunit gamma-like isoform X1 [K02649]
  133411281: phosphatidylinositol 3-kinase regulatory subunit gamma-like isoform X1 [K02649]
  pik3r2 (133411283): phosphatidylinositol 3-kinase regulatory subunit beta isoform X1 [K02649]
  pik3r1 (133413324): phosphatidylinositol 3-kinase regulatory subunit alpha isoform X1 [K02649]
  prkcaa (133404595): protein kinase C, alpha, a [K02677; EC 2.7.11.13]
  prkcab (133414406): protein kinase C alpha type isoform X1 [K02677; EC 2.7.11.13]
  133403096: GTPase HRas [K02833]
  gsk3ba (133410316): glycogen synthase kinase-3 beta isoform X1 [K03083; EC 2.7.11.26]
  133403931: son of sevenless homolog 1-like isoform X1 [K03099]
  sos2 (133412669): son of sevenless homolog 2 [K03099]
  egf (133407368): pro-epidermal growth factor [K04357]
  133396747: melanoma receptor tyrosine-protein kinase-like isoform X1 [K04361; EC 2.7.10.1]
  egfra (133411354): epidermal growth factor receptor [K04361; EC 2.7.10.1]
  grb2b (133415512): growth factor receptor-bound protein 2b isoform X1 [K04364]
  braf (133396939): serine/threonine-protein kinase B-raf isoform X1 [K04365; EC 2.7.11.1]
  raf1a (133409227): raf-1 proto-oncogene, serine/threonine kinase a isoform X1 [K04366; EC 2.7.11.1]
  map2k1 (133402354): dual specificity mitogen-activated protein kinase kinase 1 [K04368; EC 2.7.12.2]
  map2k2a (133406476): dual specificity mitogen-activated protein kinase kinase 2a [K04369; EC 2.7.12.2]
  mapk1 (133400250): mitogen-activated protein kinase 1 [K04371; EC 2.7.11.24]
  mapk3 (133414520): mitogen-activated protein kinase 3 [K04371; EC 2.7.11.24]
  elk1 (133407245): ETS domain-containing protein Elk-1 isoform X1 [K04375]
  myca (133396416): transcriptional regulator Myc-A [K04377]
  pak1 (133405131): serine/threonine-protein kinase PAK 1 isoform X1 [K04409; EC 2.7.11.1]
  pak2b (133406396): serine/threonine-protein kinase PAK 2b isoform X1 [K04410; EC 2.7.11.1]
  133413099: serine/threonine-protein kinase PAK 2-like [K04410; EC 2.7.11.1]
  133414890: dual specificity mitogen-activated protein kinase kinase 4-like isoform X1 [K04430; EC 2.7.12.2]
  map2k4b (133417708): dual specificity mitogen-activated protein kinase kinase 4b isoform X1 [K04430; EC 2.7.12.2]
  map2k7 (133403602): dual specificity mitogen-activated protein kinase kinase 7 isoform X1 [K04431; EC 2.7.12.2]
  crk (133405417): adapter molecule crk [K04438]
  crkl (133413836): crk-like protein [K04438]
  133416205: adapter molecule crk-like [K04438]
  mapk9 (133407378): mitogen-activated protein kinase 9 [K04440; EC 2.7.11.24]
  mapk8a (133409637): LOW QUALITY PROTEIN: mitogen-activated protein kinase 8 [K04440; EC 2.7.11.24]
  mapk10 (133413369): mitogen-activated protein kinase 10 isoform X1 [K04440; EC 2.7.11.24]
  mapk8b (133417593): mitogen-activated protein kinase 8 isoform X1 [K04440; EC 2.7.11.24]
  jun (133406080): transcription factor AP-1 [K04448]
  133411290: transcription factor Jun-like [K04448]
  june (133413725): junE proto-oncogene, AP-1 transcription factor subunit [K04448]
  akt3b (133404039): RAC-gamma serine/threonine-protein kinase [K04456; EC 2.7.11.1]
  akt2 (133404960): RAC-beta serine/threonine-protein kinase isoform X1 [K04456; EC 2.7.11.1]
  akt3a (133409516): RAC-gamma serine/threonine-protein kinase isoform X1 [K04456; EC 2.7.11.1]
  akt1 (133412376): RAC-alpha serine/threonine-protein kinase [K04456; EC 2.7.11.1]
  camk2b1 (133400165): calcium/calmodulin-dependent protein kinase (CaM kinase) II beta 1 isoform X1 [K04515; EC 2.7.11.17]
  camk2d2 (133403800): calcium/calmodulin-dependent protein kinase type II delta 2 chain isoform X1 [K04515; EC 2.7.11.17]
  camk2g2 (133410203): calcium/calmodulin-dependent protein kinase type II subunit gamma isoform X1 [K04515; EC 2.7.11.17]
  camk2b2 (133413439): calcium/calmodulin-dependent protein kinase type II subunit beta isoform X1 [K04515; EC 2.7.11.17]
  camk2a (133416464): calcium/calmodulin-dependent protein kinase type II subunit alpha isoform X1 [K04515; EC 2.7.11.17]
  133417907: calcium/calmodulin-dependent protein kinase type II subunit gamma-like isoform X1 [K04515; EC 2.7.11.17]
  133404013: ribosomal protein S6 kinase beta-2-like isoform X1 [K04688; EC 2.7.11.1]
  rps6kb1b (133405275): ribosomal protein S6 kinase beta-1 isoform X1 [K04688; EC 2.7.11.1]
  rps6kb1a (133416429): ribosomal protein S6 kinase beta-1 isoform X1 [K04688; EC 2.7.11.1]
  cbl (133405014): E3 ubiquitin-protein ligase CBL [K04707; EC 2.3.2.27]
  133415944: E3 ubiquitin-protein ligase CBL-like [K04707; EC 2.3.2.27]
  erbb2 (133417636): receptor tyrosine-protein kinase erbB-2 isoform X1 [K05083; EC 2.7.10.1]
  erbb3b (133402191): receptor tyrosine-protein kinase erbB-3b [K05084; EC 2.7.10.1]
  erbb3a (133408295): receptor tyrosine-protein kinase erbB-3a [K05084; EC 2.7.10.1]
  133405123: receptor tyrosine-protein kinase erbB-4-like isoform X1 [K05085; EC 2.7.10.1]
  133410327: receptor tyrosine-protein kinase erbB-4-like isoform X1 [K05085; EC 2.7.10.1]
  nrg2b (133408033): neuregulin 2 [K05456]
  nrg2a (133416219): neuregulin 2 [K05456]
  133410168: neuregulin 3 [K05457]
  nrg3b (133418251): neuregulin 3 [K05457]
  src (133407683): proto-oncogene tyrosine-protein kinase Src isoform X1 [K05704; EC 2.7.10.2]
  133408467: proto-oncogene tyrosine-protein kinase Src-like isoform X1 [K05704; EC 2.7.10.2]
  ptk2aa (133396003): protein tyrosine kinase 2aa isoform X1 [K05725; EC 2.7.10.2]
  133401786: focal adhesion kinase 1-like isoform X1 [K05725; EC 2.7.10.2]
  133416000: serine/threonine-protein kinase PAK 3 isoform X1 [K05733; EC 2.7.11.1]
  pak4 (133405404): LOW QUALITY PROTEIN: serine/threonine-protein kinase PAK 4 [K05734; EC 2.7.11.1]
  133412611: serine/threonine-protein kinase PAK 6 isoform X1 [K05735; EC 2.7.11.1]
  pak5 (133416912): LOW QUALITY PROTEIN: serine/threonine-protein kinase PAK 5 [K05736; EC 2.7.11.1]
  plcg2 (133402913): 1-phosphatidylinositol 4,5-bisphosphate phosphodiesterase gamma-2 isoform X1 [K05859; EC 3.1.4.11]
  shc1 (133401243): SHC-transforming protein 1 [K06279]
  abl1 (133414254): tyrosine-protein kinase ABL1 isoform X1 [K06619; EC 2.7.10.2]
  133397425: cyclin-dependent kinase inhibitor 1B [K06624]
  cdkn1bb (133403243): cyclin-dependent kinase inhibitor 1B [K06624]
  133397246: cyclin-dependent kinase inhibitor 1A [K06625]
  cdkn1a (133408755): cyclin-dependent kinase inhibitor 1A [K06625]
  mtor (133399868): serine/threonine-protein kinase mTOR [K07203; EC 2.7.11.1]
  eif4ebp1 (133400517): eukaryotic translation initiation factor 4E-binding protein 1 [K07205]
  133413876: eukaryotic translation initiation factor 4E-binding protein 1-like [K07205]
  nck1b (133396668): NCK adaptor protein 1 [K07365]
  kras (133403059): GTPase KRas isoform X1 [K07827]
  zgc:55558 (133414337): GTPase KRas isoform X1 [K07827]
  hbegfa (133408016): heparin-binding EGF-like growth factor [K08523]
  tgfa (133408919): protransforming growth factor alpha [K08774]
  araf (133400428): serine/threonine-protein kinase A-Raf [K08845; EC 2.7.11.1]
  abl2 (133406049): tyrosine-protein kinase ABL2 isoform X1 [K08887; EC 2.7.10.2]
  133397656: GRB2-associated-binding protein 1 [K09593]
  gab1 (133403842): GRB2-associated-binding protein 1 [K09593]
  btc (133413941): betacellulin [K09783]
  133400609: proepiregulin-like [K09784]
  stat5a (133415493): signal transducer and activator of transcription 5A isoform X1 [K11224]
  133418105: signal transducer and activator of transcription 5B-like isoform X1 [K11224]
  shc2 (133406408): SHC-transforming protein 2 isoform X1 [K17447]
  shc3 (133414206): SHC-transforming protein 3 [K17448]
  133399348: SHC-transforming protein 4 [K17449]
  133403675: LOW QUALITY PROTEIN: protein kinase C beta type-like [K19662; EC 2.7.11.13]
  prkcbb (133414687): protein kinase C beta type isoform X1 [K19662; EC 2.7.11.13]
  prkcg (133401470): protein kinase C gamma type [K19663; EC 2.7.11.13]
